Organism: Lupinus albus
Source: MapMan bin assignment (PLAZA 5.0)

Genes assigned to this bin (2):
- Lalb_Chr01g0017291
- Lalb_Chr18g0054261

MapMan bin: Protein homeostasis > proteolysis > metallopeptidase activities > M16 families > peptidase (Nardilysin-like)
Identifier: 19.4.5.4.2
Parent bin: Protein homeostasis > proteolysis > metallopeptidase activities > M16 families
